Organism: Magnolia biondii
Source: MapMan bin assignment (PLAZA 5.0)

SWI/SNF complexes (33):
MBI01_g28403_MAGBIO, MBI01_g36037_MAGBIO, MBI02_g15366_MAGBIO, MBI04_g08377_MAGBIO, MBI04_g09516_MAGBIO, MBI04_g10916_MAGBIO, MBI05_g09440_MAGBIO, MBI06_g06410_MAGBIO, MBI06_g35523_MAGBIO, MBI07_g02002_MAGBIO, MBI07_g07332_MAGBIO, MBI07_g31313_MAGBIO, MBI07_g34626_MAGBIO, MBI07_g36514_MAGBIO, MBI07_g40341_MAGBIO, MBI08_g26558_MAGBIO, MBI10_g18939_MAGBIO, MBI11_g07460_MAGBIO, MBI11_g40181_MAGBIO, MBI14_g06890_MAGBIO, MBI14_g46625_MAGBIO, MBI15_g31021_MAGBIO, MBI15_g33600_MAGBIO, MBI15_g33601_MAGBIO, MBI17_g25803_MAGBIO,
MBI17_g33790_MAGBIO, MBI18_g02828_MAGBIO, MBI18_g03841_MAGBIO, MBI18_g06103_MAGBIO, MBI18_g28214_MAGBIO, MBI19_g14800_MAGBIO, MBI19_g15226_MAGBIO, MBI19_g34714_MAGBIO

ISWI complexes (10):
MBI01_g11795_MAGBIO, MBI04_g18046_MAGBIO, MBI06_g04400_MAGBIO, MBI07_g10939_MAGBIO, MBI08_g10504_MAGBIO, MBI11_g07419_MAGBIO, MBI11_g27346_MAGBIO, MBI13_g01684_MAGBIO, MBI16_g25111_MAGBIO, MBI18_g12430_MAGBIO

INO80 complex (6):
MBI13_g05319_MAGBIO MBI13_g30332_MAGBIO MBI14_g04663_MAGBIO MBI15_g26862_MAGBIO MBI18_g17310_MAGBIO MBI19_g40072_MAGBIO

SWR1 complex (8):
MBI18_g07568_MAGBIO MBI10_g44388_MAGBIO MBI14_g11688_MAGBIO MBI10_g00717_MAGBIO MBI18_g19079_MAGBIO MBI16_g14599_MAGBIO MBI05_g12567_MAGBIO MBI19_g36749_MAGBIO

ALC1 complex (1):
MBI04_g09528_MAGBIO

ETL1 complex (1):
MBI08_g39428_MAGBIO

CHD activities (2):
MBI13_g29528_MAGBIO, MBI18_g05699_MAGBIO

Other activities (11):
MBI13_g09206_MAGBIO, MBI15_g39394_MAGBIO, MBI17_g19509_MAGBIO, MBI06_g35522_MAGBIO, MBI07_g16902_MAGBIO, MBI02_g19246_MAGBIO, MBI17_g39182_MAGBIO, MBI03_g13450_MAGBIO, MBI03_g13493_MAGBIO, MBI19_g30290_MAGBIO, MBI02_g25830_MAGBIO

MapMan bin: Chromatin organisation > nucleosome remodeling
Identifier: 12.4
Parent bin: Chromatin organisation
Child terms with annotated genes: Chromatin organisation > nucleosome remodeling > SWI/SNF chromatin remodeling complexes (33); Chromatin organisation > nucleosome remodeling > ISWI chromatin remodeling complexes (10); Chromatin organisation > nucleosome remodeling > INO80 chromatin remodeling complex (6); Chromatin organisation > nucleosome remodeling > SWR1 chromatin remodeling complex (8); Chromatin organisation > nucleosome remodeling > ALC1 chromatin remodeling complex (1); Chromatin organisation > nucleosome remodeling > ETL1 chromatin remodeling complex (1); Chromatin organisation > nucleosome remodeling > CHD chromatin remodeling activities (2); Chromatin organisation > nucleosome remodeling > other chromatin remodeling activities (11)
